Cell cycle organisation > DNA replication > preinitiation > helicase loading factor (CDC6)
Musa acuminata, MapMan bin assignment (PLAZA 5.0)

Identifier: 13.2.1.4
Parent bin: Cell cycle organisation > DNA replication > preinitiation

Genes assigned to this bin (1):
- Ma06_g35730
